A KEGG organism pathway
Organism: Tistrella mobilis (Prokaryotes > Bacteria > Alphaproteobacteria > Tistrella)
Genes are placed on KEGG's reference pathway by orthology. The organism may not use every step.

Reaction sequence 1 (genes listed for only part of it):
1. L-Glutamate => 4-Aminobutanoate. Reaction R00261. No gene is listed for this step.
2. 4-Aminobutanoate <=> Succinate semialdehyde. 4-Aminobutanoate + Pyruvate <=> Succinate semialdehyde + L-Alanine (R10178, EC 2.6.1.96). Catalysed by 4-aminobutyrate---pyruvate transaminase: TMO_0276.
3. Succinate semialdehyde => Succinate. Succinate semialdehyde + NAD+ + H2O <=> Succinate + NADH + H+ (R00713, EC 1.2.1.16). Catalysed by succinate-semialdehyde dehydrogenase / glutarate-semialdehyde dehydrogenase: gabD (TMO_2303), gabD (TMO_a0340), gabD (TMO_b0421). Alternatively: Succinate semialdehyde + NADP+ + H2O <=> Succinate + NADPH + H+ (R00714, EC 1.2.1.16, 1.2.1.79). Catalysed by succinate-semialdehyde dehydrogenase / glutarate-semialdehyde dehydrogenase: gabD.

Reaction sequence 2 (genes listed for only part of it):
1. Acetyl-CoA <=> Acetoacetyl-CoA. 2 Acetyl-CoA <=> CoA + Acetoacetyl-CoA (R00238, EC 2.3.1.9). Catalysed by acetyl-CoA C-acetyltransferase: phaA (TMO_0154), TMO_2578, TMO_a0517, TMO_b0560, TMO_c0870.
2. Acetoacetyl-CoA + Acetyl-CoA => (S)-3-Hydroxy-3-methylglutaryl-CoA. Reaction R01978. No gene is listed for this step.
3. (S)-3-Hydroxy-3-methylglutaryl-CoA => Acetoacetate + Acetyl-CoA. (S)-3-Hydroxy-3-methylglutaryl-CoA <=> Acetyl-CoA + Acetoacetate (R01360, EC 4.1.3.4). Catalysed by hydroxymethylglutaryl-CoA lyase: TMO_3202, yngG (TMO_a0285).
4. Acetoacetate <=> (R)-3-Hydroxybutanoate. (R)-3-Hydroxybutanoate + NAD+ <=> Acetoacetate + NADH + H+ (R01361, EC 1.1.1.30). Catalysed by 3-hydroxybutyrate dehydrogenase: TMO_0856.
5. From the product of step 3: Acetoacetate => Acetone. Reaction R01366. No gene is listed for this step.

Further reactions:
Acetoacetate <=> Acetoacetyl-CoA. Succinyl-CoA + Acetoacetate <=> Succinate + Acetoacetyl-CoA (R00410, EC 2.8.3.5). Catalysed by 3-oxoacid CoA-transferase subunit A: lpsI (TMO_3160); 3-oxoacid CoA-transferase subunit B: lpsJ (TMO_3159).
Acetoacetate => Acetoacetyl-CoA. ATP + Acetoacetate + CoA <=> AMP + Diphosphate + Acetoacetyl-CoA (R01357, EC 6.2.1.16). Catalysed by acetoacetyl-CoA synthetase: TMO_1253.
Acetone => Methyl acetate. Acetone + NADPH + H+ + Oxygen <=> Methyl acetate + NADP+ + H2O (R10704, EC 1.14.13.226). Catalysed by acetone monooxygenase (methyl acetate-forming): pamO (TMO_c0213).
Methyl acetate => Methanol. Methyl acetate + H2O <=> Acetate + Methanol (R10705, EC 3.1.1.114). Catalysed by methyl acetate hydrolase: TMO_1211, TMO_a0485.
Succinate <=> Fumarate. Quinone + Succinate <=> Hydroquinone + Fumarate (R02164, EC 1.3.5.1). Catalysed by succinate dehydrogenase flavoprotein subunit: sdhA (TMO_3275); succinate dehydrogenase iron-sulfur subunit: sdhB (TMO_3276); succinate dehydrogenase cytochrome b subunit: sdhC (TMO_3273); succinate dehydrogenase membrane anchor subunit: sdhD (TMO_3274).
Pyruvate => (S)-2-Acetolactate. (S)-2-Acetolactate + CO2 <=> 2 Pyruvate (R00226, EC 2.2.1.6). Catalysed by acetolactate synthase I/II/III large subunit: ilvB (TMO_0559), ilvI (TMO_0603), ilvB (TMO_b0061), alsS (TMO_b0301), ilvI (TMO_d0067); acetolactate synthase I/III small subunit: ilvH (TMO_d0068).
(R)-Acetoin <=> (R,R)-Butane-2,3-diol. (R,R)-Butane-2,3-diol + NAD+ <=> (R)-Acetoin + NADH + H+ (R02946, EC 1.1.1.4). Catalysed by meso-butanediol dehydrogenase / (S,S)-butanediol dehydrogenase / diacetyl reductase: budC (TMO_c0854).
Diacetyl => (R)-Acetoin. (R)-Acetoin + NAD+ <=> Diacetyl + NADH + H+ (R02855, EC 1.1.1.303). Catalysed by meso-butanediol dehydrogenase / (S,S)-butanediol dehydrogenase / diacetyl reductase: budC.
Diacetyl => (S)-Acetoin. Diacetyl + NADH + H+ <=> (S)-Acetoin + NAD+ (R09078, EC 1.1.1.304). Catalysed by meso-butanediol dehydrogenase / (S,S)-butanediol dehydrogenase / diacetyl reductase: budC.
(S)-Acetoin <=> (S,S)-Butane-2,3-diol. (S,S)-Butane-2,3-diol + NAD+ <=> (S)-Acetoin + NADH + H+ (R03707, EC 1.1.1.76). Catalysed by meso-butanediol dehydrogenase / (S,S)-butanediol dehydrogenase / diacetyl reductase: budC.
Butanal => Butanoyl-CoA. Butanal + CoA + NAD+ <=> Butanoyl-CoA + NADH + H+ (R01172, EC 1.2.1.10). Catalysed by acetaldehyde dehydrogenase: TMO_b0122.
Butanoyl-CoA => Crotonoyl-CoA. Butanoyl-CoA + FAD <=> FADH2 + Crotonoyl-CoA (R01175, EC 1.3.8.1). Catalysed by butyryl-CoA dehydrogenase: mmgC (TMO_2577).
Crotonoyl-CoA <=> (S)-3-Hydroxybutanoyl-CoA. (S)-3-Hydroxybutanoyl-CoA <=> Crotonoyl-CoA + H2O (R03026, EC 4.2.1.150, 4.2.1.17). Catalysed by enoyl-CoA hydratase: TMO_3563; short-chain-enoyl-CoA hydratase: TMO_a0507.
(S)-3-Hydroxybutanoyl-CoA <=> Acetoacetyl-CoA. (S)-3-Hydroxybutanoyl-CoA + NAD+ <=> Acetoacetyl-CoA + NADH + H+ (R01975, EC 1.1.1.35). Catalysed by 3-hydroxyacyl-CoA dehydrogenase: TMO_c0211; 3-hydroxyacyl-CoA dehydrogenase: TMO_0632, fadN (TMO_c0783).
(S)-3-Hydroxybutanoyl-CoA <=> Acetoacetyl-CoA. (S)-3-Hydroxybutanoyl-CoA + NADP+ <=> Acetoacetyl-CoA + NADPH + H+ (R01976, EC 1.1.1.157). Catalysed by 3-hydroxybutyryl-CoA dehydrogenase: hbdA (TMO_0125), TMO_0628, paaH (TMO_2085), TMO_c0211.
(R)-3-Hydroxybutanoyl-CoA <=> Acetoacetyl-CoA. (R)-3-Hydroxybutanoyl-CoA + NADP+ <=> Acetoacetyl-CoA + NADPH + H+ (R01977, EC 1.1.1.36). Catalysed by acetoacetyl-CoA reductase: phbB (TMO_0153).
(R)-3-Hydroxybutanoyl-CoA <=> Crotonoyl-CoA. (R)-3-Hydroxybutanoyl-CoA <=> Crotonoyl-CoA + H2O (R03027, EC 4.2.1.55). Catalysed by 3-hydroxybutyryl-CoA dehydratase: TMO_2893.
(R)-3-Hydroxybutanoyl-CoA <=> Poly-beta-hydroxybutyrate. n (R)-3-Hydroxybutanoyl-CoA <=> Poly-beta-hydroxybutyrate + n CoA (R04254, EC 2.3.1.304). Catalysed by poly[(R)-3-hydroxyalkanoate] polymerase subunit PhaC: phbC (TMO_0155), phbC (TMO_1945), phbC (TMO_3478).
Poly-beta-hydroxybutyrate <=> (R)-3-((R)-3-Hydroxybutanoyloxy)butanoate. Poly-beta-hydroxybutyrate + H2O <=> Poly[(R)-3-hydroxybutanoate]x + (R)-3-((R)-3-Hydroxybutanoyloxy)butanoate (R05118, EC 3.1.1.75). Catalysed by poly(3-hydroxybutyrate) depolymerase: TMO_3147.
Maleic acid <=> Fumarate (R01087, EC 5.2.1.1). Catalysed by maleate isomerase: TMO_a0282, TMO_a0378, TMO_b0386.
Succinyl-CoA <=> Succinate. Succinyl-CoA + Acetate <=> Acetyl-CoA + Succinate (R10343, EC 2.8.3.18). Catalysed by succinyl-CoA:acetate CoA-transferase: TMO_a0434.
meso-2,3-Butanediol <=> (R)-Acetoin. meso-2,3-Butanediol + NAD+ <=> (R)-Acetoin + NADH + H+ (R10505, EC 1.1.1.-). Catalysed by meso-butanediol dehydrogenase / (S,S)-butanediol dehydrogenase / diacetyl reductase: budC.

Name of this pathway: Butanoate metabolism - Tistrella mobilis
KEGG pathway tmo00650
Class: Metabolism > Carbohydrate metabolism
